MapMan bin: Clade-specific metabolism > Brassicaceae > glucosinolate biosynthesis > sulfotransferase
Species: Cardamine hirsuta
Database: MapMan bin assignment (PLAZA 5.0)
Identifier: 30.1.1.9
Parent bin: Clade-specific metabolism > Brassicaceae > glucosinolate biosynthesis

Genes assigned to this bin (7):
CARHR019210 CARHR037390 CARHR051830 CARHR051860 CARHR067250 CARHR067260 CARHR274870
